Escherichia coli Nissle 1917: enzymatic reactions outside pathways, EC 6.5

Source: ECOL316435-WGSCyc

Reactions:
- a 3'-half-tRNA molecule with a 5'-OH end + a 3'-half-tRNA molecule with a 5'-OH end <=> a ligated tRNA (EC 6.5.1; RXN0-5062)
   enzyme: 2'-5' RNA ligase, encoded by GNBM-3708
- (deoxynucleotides)(m) + DNAn + NAD+ <=> (deoxynucleotides)(m) + β-nicotinamide D-ribonucleotide + AMP (EC 6.5.1.2; DNA-LIGASE-NAD+-RXN)
   enzyme: DNA repair protein RadA, encoded by GNBM-3166
   enzyme: DNA repair protein RadC, encoded by GNBM-2273, GNBM-2229
   enzyme: DNA ligase, encoded by GNBM-400, GNBM-2238
   enzyme: DNA repair protein RecN, encoded by GNBM-4192
   enzyme: putative DNA repair protein, encoded by GNBM-4922, GNBM-4905
- an [RNA]-3'-ribonucleoside-3'-phosphate + ATP <=> an [RNA]-3'-ribunucleoside-2',3'-cyclophosphate + diphosphate + AMP (EC 6.5.1.4; RNA-3-PHOSPHATE-CYCLASE-RXN)
   enzyme: RNA 3'-terminal phosphate cyclase, encoded by GNBM-3327
- (deoxynucleotides)(m) + ATP + a 2'-deoxyribonucleotide <=> AMP + diphosphate + a 2'-deoxyribonucleotide (EC 6.5.1.1; DNA-LIGASE-ATP-RXN)
   enzyme: DNA repair protein RadA, encoded by GNBM-3166
   enzyme: putative DNA repair protein, encoded by GNBM-4905, GNBM-4922
   enzyme: DNA repair protein RadC, encoded by GNBM-2229, GNBM-2273
   enzyme: DNA repair protein RecN, encoded by GNBM-4192
